Organism: Gossypium klotzschianum. Proteins placed by automatic annotation (unreviewed entries).

Member: aldose 1-epimerase (EC 5.1.3.3). Genes: Goklo_017345 (A0A7J8UHA4), Goklo_019442 (A0A7J8UNS6)
  alpha-D-glucose = beta-D-glucose [RHEA:10264]
Member: hexokinase (EC 2.7.1.1). Genes: Goklo_001774 (A0A7J8W2N5), Goklo_025232 (A0A7J8W3N9)
  a D-hexose + ATP = a D-hexose 6-phosphate + ADP + H(+) [RHEA:22740]
  D-fructose + ATP = D-fructose 6-phosphate + ADP + H(+) [RHEA:16125]
Other members. Genes: Goklo_016141 (A0A7J8UDQ9), Goklo_019601 (A0A7J8UQ15), Goklo_010818 (A0A7J8V768), Goklo_003845 (A0A7J8VMA3), Goklo_002437 (A0A7J8VT31), Goklo_001928 (A0A7J8W208), Goklo_029093 (A0A7J8WBI7)

Pathway: hexose metabolism (carbohydrate metabolism) in Gossypium klotzschianum.
